UMP biosynthesis via salvage pathway in Psychrobacter aquaticus CMS 56

Class: Pyrimidine metabolism. Proteins placed by automatic annotation (unreviewed entries).

Sub-pathway: UMP from uracil
Step 1 of 1: uracil phosphoribosyltransferase (EC 2.4.2.9). Genes: upp (M917_0062, U4T7G2)
  UMP + diphosphate = 5-phospho-alpha-D-ribose 1-diphosphate + uracil [RHEA:13017]
